Aromatic Compounds Degradation, B Ketoadipate pathway in Paracoccus aminovorans HPD 2
Subsystem of EMBL GEMs Paracoccus aminovorans HPD 2, a genome-scale metabolic model of Paracoccus aminovorans HPD 2. It holds 5 reactions and 2 genes.
The model file names no subsystems; reactions are grouped by the subsystem or pathway that their identifiers have in BiGG, VMH, KEGG or MetaCyc, so a group may be only a fragment of its pathway.

1. 4 hydroxybenzoate NADPHoxygen oxidoreductase  3 hydroxylating, EC 1.14.13.33
   4-Hydroxybenzoate + H+ + NADPH + O2 → H2O + NADP+ + 3,4-Dihydroxybenzoate  (cytosol)

2. Protocatechuate 3 4 dioxygenase, EC 1.13.11.3
   O2 + 3,4-Dihydroxybenzoate → 2 H+ + Cis,cis-Butadiene-1,2,4-tricarboxylate  (cytosol)

3. MUCCY kt, EC 5.5.1.2
   H+ + Cis,cis-Butadiene-1,2,4-tricarboxylate → 4-Carboxymuconolactone  (cytosol)

4. 4CMLCL kt, EC 4.1.1.44
   H+ + 4-Carboxymuconolactone → CO2 + 5-Oxo-4,5-dihydrofuran-2-acetate  (cytosol)
   Genes: WP_062562153.1

5. 3-oxoadipate enol-lactone hydrolase, EC 3.1.1.24
   H2O + 5-Oxo-4,5-dihydrofuran-2-acetate → H+ + 3-Oxoadipate  (cytosol)
   Genes: WP_062560912.1

Genes: WP_062562153.1, WP_062560912.1